Protoheme biosynthesis in Burkholderia ambifaria AMMD

Class: Porphyrin-containing compound metabolism. Proteins placed by automatic annotation (unreviewed entries).

Other members. Genes: Bamb_2466 (Q0BCV1)
